Mismatch repair - Mesoflavibacter sp. HG96
KEGG pathway mesq03430
Organism: Mesoflavibacter sp. HG96 (Prokaryotes > Bacteria > Bacteroidota > Mesoflavibacter)
Genes are placed on KEGG's reference pathway by orthology. The organism may not use every step.
Only part of this genome's gene assignments is listed here.
Class: Genetic Information Processing > Replication and repair

## Genes
- C7H62_2721: DNA ligase (NAD(+)) [K01972; EC 6.5.1.2]
- C7H62_0784: DEDDh 3'-5' exonuclease domain \/ DNA polymerase III alpha subunit [K02337; EC 2.7.7.7]
- C7H62_2202: DNA polymerase III beta subunit [K02338; EC 2.7.7.7]
- C7H62_2096: DNA polymerase III delta subunit [K02340; EC 2.7.7.7]
- C7H62_1089: DNA polymerase III delta prime subunit [K02341; EC 2.7.7.7]
- C7H62_1893: DNA Pol III Epsilon Chain [K02342; EC 2.7.7.7]
- C7H62_2243: DNA polymerase III epsilon subunit [K02342; EC 2.7.7.7]
- C7H62_2698: DNA polymerase III epsilon subunit [K02342; EC 2.7.7.7]
- C7H62_2325: DNA polymerase III subunits gamma and tau [K02343; EC 2.7.7.7]
- C7H62_1495: DNA mismatch repair protein MutS [K03555]
- C7H62_0222: DNA mismatch repair protein MutL [K03572]
- C7H62_2090: ATP-dependent DNA helicase UvrD\/PcrA [K03657; EC 5.6.2.4]
- C7H62_2422: DNA mismatch repair protein MutS2 [K07456]
- C7H62_1162: single-stranded-DNA-specific exonuclease [K07462; EC 3.1.-.-]
